L-kynurenine degradation in Labeo rohita

Class: Amino-acid degradation. Proteins placed by automatic annotation (unreviewed entries).

Sub-pathway: L-alanine and anthranilate from L-kynurenine
Step 1 of 1: kynureninase (EC 3.7.1.3). Genes: KYNU (ROHU_016142, A0A498NKT3)
  L-kynurenine + H2O = anthranilate + L-alanine + H(+) [RHEA:16813]
  3-hydroxy-L-kynurenine + H2O = 3-hydroxyanthranilate + L-alanine + H(+) [RHEA:25143]

Sub-pathway: kynurenate from L-kynurenine
Step 1 of 2: kynurenine--oxoglutarate transaminase (EC 2.6.1.7); cysteine-S-conjugate beta-lyase (EC 4.4.1.13); kynurenine--glyoxylate transaminase (EC 2.6.1.63). Genes: ROHU_028849 (A0A498M4C1)
  L-kynurenine + 2-oxoglutarate = kynurenate + L-glutamate + H2O [RHEA:65560]
  an S-substituted L-cysteine + H2O = a thiol + pyruvate + NH4(+) [RHEA:18121]
  L-kynurenine + glyoxylate = kynurenate + glycine + H2O [RHEA:65896]
  3-hydroxy-L-kynurenine + glyoxylate = xanthurenate + glycine + H2O [RHEA:65900]
